Organism: Nocardioides aurantiacus. Proteins placed by automatic annotation (unreviewed entries).

Sub-pathway: D-glyceraldehyde 3-phosphate and glycerone phosphate from D-glucose
Step 2 of 4: glucose-6-phosphate isomerase (EC 5.3.1.9). Genes: pgi (EDD33_1477, A0A3N2CSW3)
  alpha-D-glucose 6-phosphate = beta-D-fructose 6-phosphate [RHEA:11816]
Step 3 of 4: diphosphate--fructose-6-phosphate 1-phosphotransferase (EC 2.7.1.90). Genes: pfp (EDD33_2951, A0A3N2CWZ7)
  beta-D-fructose 6-phosphate + diphosphate = beta-D-fructose 1,6-bisphosphate + phosphate + H(+) [RHEA:13613]
Step 4 of 4: fructose-bisphosphate aldolase (EC 4.1.2.13). Genes: EDD33_3564 (A0A3N2CYV6)
  beta-D-fructose 1,6-bisphosphate = D-glyceraldehyde 3-phosphate + dihydroxyacetone phosphate [RHEA:14729]

Sub-pathway: D-glyceraldehyde 3-phosphate from glycerone phosphate
Step 1 of 1: triose-phosphate isomerase (EC 5.3.1.1). Genes: tpiA (EDD33_1470, A0A3N2CTU4)
  D-glyceraldehyde 3-phosphate = dihydroxyacetone phosphate [RHEA:18585]

Sub-pathway: pyruvate from D-glyceraldehyde 3-phosphate
Step 2 of 5: phosphoglycerate kinase (EC 2.7.2.3). Genes: pgk (EDD33_1469, A0A3N2CSU7)
  (2R)-3-phosphoglycerate + ATP = (2R)-3-phospho-glyceroyl phosphate + ADP [RHEA:14801]
Step 3 of 5: phosphoglycerate mutase (2,3-diphosphoglycerate-dependent) (EC 5.4.2.11); phosphoglycerate mutase (2,3-diphosphoglycerate-independent) (EC 5.4.2.12). Genes: gpmA (EDD33_3394, A0A3N2CYG9)
  (2R)-2-phosphoglycerate = (2R)-3-phosphoglycerate [RHEA:15901]
Step 4 of 5: phosphopyruvate hydratase (EC 4.2.1.11). Genes: eno (EDD33_0555, A0A3N2CQQ1)
  (2R)-2-phosphoglycerate = phosphoenolpyruvate + H2O [RHEA:10164]
Step 5 of 5: pyruvate kinase (EC 2.7.1.40). Genes: EDD33_2298 (A0A3N2CV69)
  pyruvate + ATP = phosphoenolpyruvate + ADP + H(+) [RHEA:18157]

Pathway: glycolysis (carbohydrate degradation) in Nocardioides aurantiacus.
